Glutathione metabolism in Candidatus Symbiobacter mobilis CR
Subsystem of KBase model GCF_000477435.1, a genome-scale metabolic model of Candidatus Symbiobacter mobilis CR. It holds 3 reactions and 4 genes.
The model file names no subsystems; reactions are grouped by the subsystem or pathway that their identifiers have in BiGG, VMH, KEGG or MetaCyc, so a group may be only a fragment of its pathway.

- H2O + Cys-Gly <=> Glycine + L-Cysteine in the cytosol. L-cysteinylglycine dipeptidase (EC 3.4.11.1, 3.4.11.2, 3.4.11.23), encoded by CENROD_RS06280 or CENROD_RS09095 or CENROD_RS07265.
- ATP + L-Glutamate + L-Cysteine => ADP + Phosphate + H+ + gamma-Glutamylcysteine in the cytosol. L-Glutamate:L-cysteine gamma-ligase (ADP-forming) (EC 6.3.2.2), encoded by CENROD_RS06930.
- L-Glutamate + Cys-Gly => H2O + GSH in the cytosol. glutathione gamma-glutamylaminopeptidase (EC 2.3.2.2, 3.4.19.13), no gene assigned.